A KEGG organism pathway
Organism: Moraxella sp. FZFQ2102 (Prokaryotes > Bacteria > other Gammaproteobacteria > Moraxella)
The steps and any description are KEGG's general ones. This genome's genes are matched to them by orthology.

Reaction sequence 1 (genes listed for only part of it):
1. Pyruvate => (R)-2-Methylmalate. Reaction R07399. No gene is listed for this step.
2. (R)-2-Methylmalate <=> 2-Methylmaleate. (R)-2-Methylmalate <=> 2-Methylmaleate + H2O (R03896, EC 4.2.1.35). Catalysed by 3-isopropylmalate/(R)-2-methylmalate dehydratase large subunit: leuC (NGM44_00490); 3-isopropylmalate/(R)-2-methylmalate dehydratase small subunit: leuD (NGM44_00480).
3. 2-Methylmaleate <=> D-erythro-3-Methylmalate. 2-Methylmaleate + H2O <=> D-erythro-3-Methylmalate (R03898, EC 4.2.1.35). Catalysed by 3-isopropylmalate/(R)-2-methylmalate dehydratase large subunit: leuC; 3-isopropylmalate/(R)-2-methylmalate dehydratase small subunit: leuD.
4. D-erythro-3-Methylmalate <=> 2-Oxobutanoate. 2-Oxobutanoate + CO2 + NADH + H+ <=> D-erythro-3-Methylmalate + NAD+ (R00994, EC 1.1.1.85). Catalysed by 3-isopropylmalate dehydrogenase: leuB (NGM44_00475).

Further reactions:
Pyruvate => (S)-2-Acetolactate. (S)-2-Acetolactate + CO2 <=> 2 Pyruvate (R00226, EC 2.2.1.6). Catalysed by acetolactate synthase I/II/III large subunit: NGM44_07185; acetolactate synthase I/III small subunit: ilvN (NGM44_07190).
(3S)-Citramalyl-CoA <=> Pyruvate. (3S)-Citramalyl-CoA <=> Acetyl-CoA + Pyruvate (R00237, EC 4.1.3.25). Catalysed by (S)-citramalyl-CoA lyase: NGM44_03240.

This pathway is C5-Branched dibasic acid metabolism - Moraxella sp. FZFQ2102.
KEGG pathway mora00660
Class: Metabolism > Carbohydrate metabolism
